Aminobenzoate degradation - Azoarcus sp. DD4
KEGG pathway azr00627
Organism: Azoarcus sp. DD4 (Prokaryotes > Bacteria > Betaproteobacteria > Azoarcus)
The steps and any description are KEGG's general ones. This genome's genes are matched to them by orthology.
Class: Metabolism > Xenobiotics biodegradation and metabolism

Reactions:
Anthranilate => Catechol. Anthranilate + Oxygen + NADH + H+ <=> Catechol + Ammonia + CO2 + NAD+ (R00823, EC 1.14.12.1). Catalysed by anthranilate 1,2-dioxygenase large subunit: CJ010_02320; anthranilate 1,2-dioxygenase small subunit: CJ010_02325; anthranilate 1,2-dioxygenase ferredoxin component: CJ010_02330.
Anthranilate => Catechol. Anthranilate + Oxygen + NADPH + H+ <=> Catechol + Ammonia + CO2 + NADP+ (R00825, EC 1.14.12.1). Catalysed by anthranilate 1,2-dioxygenase large subunit: CJ010_02320; anthranilate 1,2-dioxygenase small subunit: CJ010_02325; anthranilate 1,2-dioxygenase ferredoxin component: CJ010_02330.
Anthranilate => Anthraniloyl-CoA. ATP + Anthranilate + CoA <=> AMP + Diphosphate + Anthraniloyl-CoA (R00982, EC 6.2.1.32). Catalysed by 2-aminobenzoate-CoA ligase: CJ010_12950.
Anthraniloyl-CoA => 2-Amino-5-oxocyclohex-1-enecarbonyl-CoA. Anthraniloyl-CoA + Oxygen + 2 NADH + 2 H+ <=> 2-Amino-5-oxocyclohex-1-enecarbonyl-CoA + H2O + 2 NAD+ (R03998, EC 1.14.13.40). Catalysed by anthraniloyl-CoA monooxygenase: CJ010_12640.
Anthraniloyl-CoA => 2-Amino-5-oxocyclohex-1-enecarbonyl-CoA. Anthraniloyl-CoA + Oxygen + 2 NADPH + 2 H+ <=> 2-Amino-5-oxocyclohex-1-enecarbonyl-CoA + H2O + 2 NADP+ (R03999, EC 1.14.13.40). Catalysed by anthraniloyl-CoA monooxygenase: CJ010_12640.
Benzoyl phosphate => Benzoate. Benzoyl phosphate + H2O <=> Benzoate + Orthophosphate (R01421, EC 3.6.1.7). Catalysed by acylphosphatase: CJ010_19740.
Benzoate => Benzoyl-CoA. ATP + Benzoate + CoA <=> AMP + Diphosphate + Benzoyl-CoA (R01422, EC 6.2.1.25). Catalysed by benzoate-CoA ligase: CJ010_18885.
Vanillate => 3,4-Dihydroxybenzoate. Vanillate + Oxygen + NADH + H+ <=> 3,4-Dihydroxybenzoate + NAD+ + H2O + Formaldehyde (R05274, EC 1.14.13.82). Catalysed by vanillate monooxygenase: CJ010_15660; vanillate monooxygenase ferredoxin subunit: CJ010_15665.
3,4-Dihydroxybenzoate => 4-Carboxy-2-hydroxymuconate semialdehyde. 3,4-Dihydroxybenzoate + Oxygen <=> 4-Carboxy-2-hydroxymuconate semialdehyde (R01632, EC 1.13.11.8). Catalysed by protocatechuate 4,5-dioxygenase, alpha chain: CJ010_15920, ligA (CJ010_16065); protocatechuate 4,5-dioxygenase, beta chain: CJ010_15915, CJ010_16060.
4-Hydroxybenzaldehyde => 4-Hydroxybenzoate. 4-Hydroxybenzaldehyde + NAD+ + H2O <=> 4-Hydroxybenzoate + NADH + H+ (R01293, EC 1.2.1.28). Catalysed by benzaldehyde dehydrogenase (NAD): CJ010_15400.
(S)-4-Hydroxymandelate => 4-Hydroxyphenylglyoxylate. (S)-4-Hydroxymandelate + Acceptor <=> 4-Hydroxyphenylglyoxylate + Reduced acceptor (R04160, EC 1.1.99.31). Catalysed by (S)-mandelate dehydrogenase: CJ010_15385.
(S)-Mandelate => alpha-Oxo-benzeneacetic acid. (S)-Mandelate + FMN <=> alpha-Oxo-benzeneacetic acid + Reduced FMN (R07664, EC 1.1.99.31). Catalysed by (S)-mandelate dehydrogenase: CJ010_15385.
Benzaldehyde => Benzoate. Benzaldehyde + NAD+ + H2O <=> Benzoate + NADH + H+ (R01419, EC 1.2.1.28). Catalysed by benzaldehyde dehydrogenase (NAD): CJ010_15400.
Phenol => 4-Hydroxybenzoate. 4-Hydroxybenzoate <=> Phenol + CO2 (R01238, EC 4.1.1.61). Catalysed by flavin prenyltransferase: CJ010_24040.
Nitrobenzene => Catechol. Nitrobenzene + Oxygen + NADH + H+ <=> Catechol + Nitrite + NAD+ (R07706, EC 1.14.12.23). Catalysed by naphthalene 1,2-dioxygenase ferredoxin component: CJ010_15875; naphthalene 1,2-dioxygenase ferredoxin reductase component: CJ010_15890.
Crotonoyl-CoA => (S)-3-Hydroxybutanoyl-CoA. (S)-3-Hydroxybutanoyl-CoA <=> Crotonoyl-CoA + H2O (R03026, EC 4.2.1.17). Catalysed by enoyl-CoA hydratase: CJ010_04850, CJ010_12605.
Benzonitrile => Benzoate. Benzonitrile + 2 H2O <=> Benzoate + Ammonia (R05591, EC 3.5.5.1). Catalysed by nitrilase: CJ010_15460, CJ010_16130.
Benzamide => Benzoate. Benzamide + H2O <=> Benzoate + Ammonia (R05590, EC 3.5.1.4). Catalysed by amidase: CJ010_11215, CJ010_12755.
3-O-Methylgallate => 2-Pyrone-4,6-dicarboxylate. 3-O-Methylgallate + Oxygen <=> 2-Pyrone-4,6-dicarboxylate + Methanol (R04280, EC 1.13.11.8). Catalysed by protocatechuate 4,5-dioxygenase, alpha chain: CJ010_15920, ligA; protocatechuate 4,5-dioxygenase, beta chain: CJ010_15915, CJ010_16060.
2-Pyrone-4,6-dicarboxylate => (1E)-4-Oxobut-1-ene-1,2,4-tricarboxylate. 2-Pyrone-4,6-dicarboxylate + H2O <=> (1E)-4-Oxobut-1-ene-1,2,4-tricarboxylate (R04277, EC 3.1.1.57). Catalysed by 2-pyrone-4,6-dicarboxylate lactonase: CJ010_16070.
Gallate => (1E)-4-Oxobut-1-ene-1,2,4-tricarboxylate. Gallate + Oxygen <=> (1E)-4-Oxobut-1-ene-1,2,4-tricarboxylate (R09565, EC 1.13.11.8). Catalysed by protocatechuate 4,5-dioxygenase, alpha chain: CJ010_15920, ligA; protocatechuate 4,5-dioxygenase, beta chain: CJ010_15915, CJ010_16060.
3-O-Methylgallate => 4-Carboxy-2-hydroxy-6-methoxy-6-oxohexa-2,4-dienoate. 3-O-Methylgallate + Oxygen <=> 4-Carboxy-2-hydroxy-6-methoxy-6-oxohexa-2,4-dienoate (R09272, EC 1.13.11.8). Catalysed by protocatechuate 4,5-dioxygenase, alpha chain: CJ010_15920, ligA; protocatechuate 4,5-dioxygenase, beta chain: CJ010_15915, CJ010_16060.
2-Hydroxy-2-hydropyrone-4,6-dicarboxylate + NAD+ <=> 2-Pyrone-4,6-dicarboxylate + NADH + H+ (R04278, EC 1.1.1.312). Catalysed by 2-hydroxy-4-carboxymuconate semialdehyde hemiacetal dehydrogenase: CJ010_16055.
2-Hydroxy-2-hydropyrone-4,6-dicarboxylate + NADP+ <=> 2-Pyrone-4,6-dicarboxylate + NADPH + H+ (R04279, EC 1.1.1.312). Catalysed by 2-hydroxy-4-carboxymuconate semialdehyde hemiacetal dehydrogenase: CJ010_16055.

Compounds on the reference map, across all species:
Catechol; Anthranilate; Phenol; 4-Hydroxybenzoate; Benzoate; 2,3-Dihydroxybenzoate; 3,4-Dihydroxybenzoate; Benzaldehyde; Aniline; p-Benzoquinone; Benzoyl-CoA; Hydroquinone; 4-Aminobenzoate; 3-Hydroxyanthranilate; 4-Hydroxybenzaldehyde; 4-Hydroxy-3-methoxy-benzaldehyde; 4-Nitrophenol; Crotonoyl-CoA; 1,2,3-Trihydroxybenzene; (S)-3-Hydroxybutanoyl-CoA; Gallate; o-Methoxyphenol; (R)-Mandelate; (S)-Mandelate; 2-Aminophenol; alpha-Oxo-benzeneacetic acid; Phloroglucinol; 2-Maleylacetate; 4-Nitrocatechol; Anthraniloyl-CoA; 4-Hydroxyaniline; Hydroxylaminobenzene; Phenolic phosphate; Benzene-1,2,4-triol; 4-Hydroxybenzoyl-CoA; (S)-4-Hydroxymandelate; 4-Nitrophenyl phosphate; 4-Hydroxyphenylglyoxylate; 2-Pyrone-4,6-dicarboxylate; 2-Aminomuconate semialdehyde; (1E)-4-Oxobut-1-ene-1,2,4-tricarboxylate; 4-Carboxy-2-hydroxymuconate semialdehyde; 2-Amino-5-oxocyclohex-1-enecarbonyl-CoA; 3-O-Methylgallate; Benzoyl phosphate; Vanillyl alcohol; 4-Aminobenzenesulfonate; Terephthalate; Parathion; Aminoparathion; Paraoxon; Diethylthiophosphoric acid; Diethylphosphoric acid; Vanillate; 4-Carboxy-4'-sulfoazobenzene; 4-Sulfocatechol; 3-Sulfomuconate; 4-Sulfolactone; Dihydrophloroglucinol; Nitrobenzene; Nitrosobenzene; 2-Hydroxy-1,4-benzoquinone; (R)-Mandelamide; 1,4-Cyclohexanedione; Benzonitrile; Benzamide; Syringic acid; 3-Nitrophenol; 3-Hydroxyaminophenol; Aminohydroquinone; Phenylboronic acid; o-Nitrobenzoate; o-Hydroxylaminobenzoate; Cyclopropanecarboxylate; Cyclopropanecarboxyl-CoA; 3-Hydroxy-5-oxohexanoate; 3-Hydroxy-5-oxohexanoyl-CoA; Thiobenzamide; Thiobenzamide S-oxide; Thiobenzamide S,S-dioxide; 5-Carboxyvanillic acid; 4-Carboxy-2-hydroxy-6-methoxy-6-oxohexa-2,4-dienoate; 5,5'-Dehydrodivanillate; 2,2',3-Trihydroxy-3'-methoxy-5,5'-dicarboxybiphenyl; 4-[2-(5-Carboxy-2-hydroxy-3-methoxyphenyl)-2-oxoethylidene]-2-hydroxy-2-pentenedioate; 4-Aminocatechol; 4-Nitrobenzoate; 4-Hydroxylaminobenzoate

Related pathways:
Benzoate degradation; Tryptophan metabolism
